RNA polymerase in Tissierella Yu-01

Genome GCF_029537395.1 (Tissierellia); 8 of 16 orthologous groups present.

- RpoA, DNA-directed RNA polymerase, alpha subunit/40 kD subunit (COG0202): P3962_RS07690 (WP_277718734.1, 315 aa)
- RpoB, DNA-directed RNA polymerase, beta subunit/140 kD subunit (COG0085): P3962_RS07870 (WP_277718788.1, 1249 aa)
- RpoC, DNA-directed RNA polymerase, beta' subunit/160 kD subunit (COG0086): P3962_RS07865 (WP_277718786.1, 1179 aa)
- RpoD, DNA-directed RNA polymerase, sigma subunit (sigma70/sigma32) (COG0568): P3962_RS03140 (WP_277720849.1, 385 aa)
- RpoE, DNA-directed RNA polymerase specialized sigma subunit, sigma24 family (COG1595): P3962_RS00150 (WP_277720289.1, 169 aa), P3962_RS00260 (WP_277720310.1, 162 aa), P3962_RS00625 (WP_277720391.1, 194 aa), P3962_RS06670 (WP_277721516.1, 181 aa), P3962_RS07920 (WP_277718801.1, 214 aa), P3962_RS08530 (WP_277718951.1, 185 aa), P3962_RS09670 (WP_277719238.1, 586 aa), P3962_RS12020 (WP_277719693.1, 172 aa), P3962_RS13035 (WP_277719883.1, 192 aa), P3962_RS13590 (WP_277720003.1, 185 aa), P3962_RS13815 (WP_277720058.1, 162 aa), P3962_RS13890 (WP_277720075.1, 184 aa), P3962_RS13900 (WP_277720077.1, 177 aa), P3962_RS14275 (WP_277720149.1, 167 aa), P3962_RS14460 (WP_277720189.1, 177 aa)
- RpoN, DNA-directed RNA polymerase specialized sigma subunit, sigma54 homolog (COG1508): P3962_RS06560 (WP_277721495.1, 456 aa)
- RpoZ, DNA-directed RNA polymerase, subunit K/omega (COG1758): P3962_RS04445 (WP_277721109.1, 69 aa)
- FliA, DNA-directed RNA polymerase specialized sigma subunit (COG1191): P3962_RS09050 (WP_277719105.1, 242 aa), P3962_RS11375 (WP_277719570.1, 264 aa)
Not found in this genome: RpoE (COG3343), RpoEps (COG5503), RpoF (COG1460), RPB5 (COG2012), RPB7 (COG1095), RPB9 (COG1594), RPB11 (COG1761), RPC10 (COG1996)
